Organism: Arabidopsis lyrata
Source: PlantRegMap
Method: promoter scan with the factor's binding motif, no further support

Genes with the motif in their promoter (435):
311401, 311711, 312565, 312603, 313702, 313839, 314235, 314969, 315436, 315981, 316296, 316517, 316793, 318671, 318837, 318927, 319015, 321788, 322444, 322683, 323035, 323091, 324077, 324948, 324957,
325615, 326204, 326708, 327063, 327420, 328551, 328779, 329468, 330052, 330181, 331540, 332869, 332898, 333193, 333316, 333418, 333453, 334309, 334324, 334454, 334500, 334744, 336203, 336658, 337083,
337565, 338615, 338725, 339072, 339639, 342776, 342995, 344410, 344443, 345499, 346804, 349841, 351537, 351933, 352898, 352954, 354286, 355248, 355656, 355832, 356183, 356411, 357096, 358466, 359069,
359476, 470137, 470180, 470207, 470363, 470427, 470456, 470600, 470714, 470787, 470802, 471586, 471743, 472088, 472201, 472216, 472258, 472418, 473189, 473769, 475632, 475727, 475840, 475880, 475924,
476202, 476758, 477012, 477120, 477170, 477214, 477679, 477828, 478145, 478296, 478786, 478899, 479372, 479418, 479628, 479898, 479938, 480174, 480851, 480858, 481209, 481211, 481378, 481659, 481955,
482036, 482180, 482243, 482277, 482652, 482672, 483090, 483411, 483731, 483904, 483920, 484082, 484240, 484586, 484753, 484882, 485183, 485420, 485881, 486333, 486482, 486528, 486584, 486685, 486700,
487089, 487366, 487542, 487606, 487625, 487771, 487772, 487822, 488344, 488367, 488428, 488535, 488573, 488838, 489282, 489781, 489788, 489873, 489954, 489983, 490461, 490494, 490612, 490836, 491205,
491244, 491728, 491863, 491965, 492039, 492066, 492113, 492181, 492244, 492267, 492268, 492401, 492495, 492544, 492663, 492954, 493127, 493180, 493199, 493242, 493282, 493397, 493578, 493759, 493945,
494031, 494475, 494541, 494650, 494864, 495151, 495293, 495477, 496144, 496454, 496625, 496693, 497005, 497231, 497392, 887452, 888858, 890053, 890529, 890702, 891555, 891830, 893963, 894200, 894309,
894393, 895406, 895489, 896116, 896301, 896837, 896917, 897094, 897107, 897442, 897849, 897888, 898142, 898693, 899620, 899871, 900578, 900790, 901513, 903793, 904679, 904752, 905006, 905412, 905462,
905981, 906278, 907346, 907559, 908102, 910809, 911565, 912200, 912299, 912787, 913041, 913137, 913472, 914026, 914132, 914199, 914348, 914816, 915006, 915041, 915188, 915197, 915324, 915339, 915355,
915744, 916283, 917024, 918215, 918286, 918726, 919108, 919239, 919877, 920290, 920476, 920799, 920924, 921145, 921216, 921610, 921611, 922170, 922190, 922461, 922466, 922921, 922946, 923061, 923447,
923719, 924306, 924399, 924931, 925174, 925537, 925757, 925880, 926002, 926202, 927522, 927656, 927856, 928205, 929120, 929611, 929976, 930018, 930150, 930154, 930204, 930366, 930411, 930412, 930417,
930451, 930838, 930931, 931073, 931113, 931265, 931483, 931495, 931606, 931672, 931758, 932134, 932574, 932584, 932958, 933273, 933702, 933866, 934047, 934918, 935184, 935288, 935351, 935358, 935443,
935481, 935974, 936063, 936117, 936194, 936611, 936612, 936669, 936777, 937066, 937177, 937361, 937428, 938003, 938136, 938456, 938457, 938638, 938791, 939170, 939229, 939264, 939599, 939617, 940215,
940649, 941587, 941843, 941900, 941994, 942825, 942863, 942887, 943165, 943267, 943715, 943901, 944128, 944184, 944295, 944404, 944437, 944515, 944668, 944709, 945049, 945343, 945352, 945399, 945508,
945606, 945706, 945786, 946382, 946568, 946652, 946697, 946698, 946832, 946937, 947558, 947578, 948035, 948095, 948096, 948211, 948378, 948954, 948955, 948993, 949563, 949585, 949600, 949618, 949768,
950165, 951108, 951250, 951664, 951801, 952006, 952040, 952083, 952295, 952617

Regulon: 484455 targets
